Pathway: Carbon fixation in photosynthetic organisms - Chenggangzhangella methanolivorans
KEGG pathway cmet00710
Organism: Chenggangzhangella methanolivorans (Prokaryotes > Bacteria > Alphaproteobacteria > Chenggangzhangella)
Projected from a reference pathway through KEGG orthologs, so not all of it need apply to this organism.
Only part of this genome's gene assignments is listed here.
Class: Metabolism > Energy metabolism

Reductive pentose phosphate cycle (Calvin cycle) (module M00165, partly present):
1) CO2 + D-Ribulose 1,5-bisphosphate => 3-Phospho-D-glycerate. Reaction R00024.
2) 3-Phospho-D-glycerate => 3-Phospho-D-glyceroyl phosphate. ATP + 3-Phospho-D-glycerate <=> ADP + 3-Phospho-D-glyceroyl phosphate (R01512, EC 2.7.2.3). Catalysed by phosphoglycerate kinase: K6K41_07965.
3) 3-Phospho-D-glyceroyl phosphate => D-Glyceraldehyde 3-phosphate. D-Glyceraldehyde 3-phosphate + Orthophosphate + NAD+ <=> 3-Phospho-D-glyceroyl phosphate + NADH + H+ (R01061, EC 1.2.1.12). Catalysed by glyceraldehyde 3-phosphate dehydrogenase (phosphorylating): gap (K6K41_07955).
4) D-Glyceraldehyde 3-phosphate <=> Glycerone phosphate (R01015, EC 5.3.1.1). Catalysed by triosephosphate isomerase (TIM): tpiA (K6K41_26480).
5) D-Glyceraldehyde 3-phosphate + Glycerone phosphate => D-Fructose 1,6-bisphosphate. Reaction R01068.
6) D-Fructose 1,6-bisphosphate => D-Fructose 6-phosphate. D-Fructose 1,6-bisphosphate + H2O <=> D-Fructose 6-phosphate + Orthophosphate (R00762, EC 3.1.3.11). Catalysed by fructose-1,6-bisphosphatase I: K6K41_25425; fructose-1,6-bisphosphatase II / sedoheptulose-1,7-bisphosphatase: glpX (K6K41_25180).
7) D-Fructose 6-phosphate + D-Glyceraldehyde 3-phosphate <=> D-Erythrose 4-phosphate + D-Xylulose 5-phosphate (R01067, EC 2.2.1.1). Catalysed by transketolase: tkt (K6K41_07950).
8) D-Erythrose 4-phosphate + Glycerone phosphate => Sedoheptulose 1,7-bisphosphate. Reaction R01829.
9) From the product of step 7: D-Erythrose 4-phosphate + D-Fructose 6-phosphate => Sedoheptulose 7-phosphate + D-Glyceraldehyde 3-phosphate. Sedoheptulose 7-phosphate + D-Glyceraldehyde 3-phosphate <=> D-Erythrose 4-phosphate + D-Fructose 6-phosphate (R08575, EC 2.2.1.2). Catalysed by transaldolase: fsa (K6K41_08885).
10) From the product of step 8: Sedoheptulose 1,7-bisphosphate => Sedoheptulose 7-phosphate. Sedoheptulose 1,7-bisphosphate + H2O <=> Sedoheptulose 7-phosphate + Orthophosphate (R01845, EC 3.1.3.11, 3.1.3.37). Catalysed by fructose-1,6-bisphosphatase II / sedoheptulose-1,7-bisphosphatase: glpX.
11) Sedoheptulose 7-phosphate + D-Glyceraldehyde 3-phosphate <=> D-Ribose 5-phosphate + D-Xylulose 5-phosphate (R01641, EC 2.2.1.1). Catalysed by transketolase: tkt.
12) D-Ribose 5-phosphate => D-Ribulose 5-phosphate. Reaction R01056.
13) From the product of step 11: D-Xylulose 5-phosphate => D-Ribulose 5-phosphate. D-Ribulose 5-phosphate <=> D-Xylulose 5-phosphate (R01529, EC 5.1.3.1). Catalysed by ribulose-phosphate 3-epimerase: rpe (K6K41_25415).
14) D-Ribulose 5-phosphate => D-Ribulose 1,5-bisphosphate. Reaction R01523.

Further reactions:
  Oxaloacetate => Phosphoenolpyruvate. ATP + Oxaloacetate <=> ADP + Phosphoenolpyruvate + CO2 (R00341, EC 4.1.1.49). Catalysed by phosphoenolpyruvate carboxykinase (ATP): K6K41_06640.
